One subsystem of AGORA2 Murdochiella massiliensis CSUR P1987, a genome-scale metabolic model of Murdochiella massiliensis CSUR P1987, version 2.01: 10 reactions and 3 genes.
Reactions are grouped by the subsystem they have in other AGORA2 strains.

- ADP alpha-D-glucoside(2-) -> ADP + Glycogen + H+ in the cytoplasm. glycogen synthase (ADPGlc) (EC 2.4.1.21), encoded by BN3910_RS02820.
- Glycogen + phosphate -> D-Glucose 1-phosphate in the cytoplasm. glycogen phosphorylase, encoded by BN3910_RS06865.
- maltopentaose + phosphate <-> D-Glucose 1-phosphate + Maltotetraose in the cytoplasm. Maltodextrin phosphorylase (maltopentaose) (EC 2.4.1.1), encoded by BN3910_RS06865.
- Maltohexaose + phosphate <-> D-Glucose 1-phosphate + maltopentaose in the cytoplasm. Maltodextrin phosphorylase (maltohexaose) (EC 2.4.1.1), encoded by BN3910_RS06865.
- Maltose + maltopentaose -> D-glucose + Maltohexaose in the cytoplasm. Amylomaltase (maltopentaose) (EC 2.4.1.25), encoded by BN3910_RS02650.
- Maltose + phosphate <-> beta D-Glucose 1-phosphate + D-glucose in the cytoplasm. Maltose phosphorylase (EC 2.4.1.8), encoded by BN3910_RS06865.
- Maltose + Maltohexaose -> D-glucose + maltoheptaose in the cytoplasm. Amylomaltase (maltohexaose) (EC 2.4.1.25), encoded by BN3910_RS02650.
- Maltose + Maltotetraose -> D-glucose + maltopentaose in the cytoplasm. Amylomaltase (maltotetraose) (EC 2.4.1.25), encoded by BN3910_RS02650.
- Maltotetraose + phosphate -> D-Glucose 1-phosphate + maltotriose in the cytoplasm. maltodextrin phosphorylase, encoded by BN3910_RS06865.
- Maltose + maltotriose -> D-glucose + Maltotetraose in the cytoplasm. Amylomaltase (maltotriose) (EC 2.4.1.25), encoded by BN3910_RS02650.

Genes: BN3910_RS02650, BN3910_RS06865, BN3910_RS02820

Subsystem: Starch and sucrose metabolism